Organism: Maribacter aurantiacus. Proteins placed by automatic annotation (unreviewed entries).

Other members. Genes: lspA (FEK29_09545, A0A5R8M669), lspA (FEK29_02720, A0A5R8MAW3)

Pathway: lipoprotein biosynthesis (signal peptide cleavage) (protein modification) in Maribacter aurantiacus.
